Toluene degradation - Enterobacter ludwigii EcWSU1
KEGG pathway eec00623
Organism: Enterobacter ludwigii EcWSU1 (Prokaryotes > Bacteria > Enterobacteria > Enterobacter)
Genes are placed on KEGG's reference pathway by orthology. The organism may not use every step.
Class: Metabolism > Xenobiotics biodegradation and metabolism

## Reactions
* 3-Chloro-2-methyldienelactone => 3-Chloro-2-methylmaleylacetate. 3-Chloro-2-methyldienelactone + H2O <=> 3-Chloro-2-methylmaleylacetate (R09220, EC 3.1.1.45). Catalysed by carboxymethylenebutenolidase: ysgA (EcWSU1_04350).
* 2-Chloro-5-methyl-cis-dienelactone => 2-Chloro-5-methylmaleylacetate. 2-Chloro-5-methyl-cis-dienelactone + H2O <=> 2-Chloro-5-methylmaleylacetate (R09222, EC 3.1.1.45). Catalysed by carboxymethylenebutenolidase: ysgA.
